KBase model GCF_000237865.1: Porphyrin and chlorophyll metabolism
Organism: Haloquadratum walsbyi C23
35 reactions and 22 genes.
The model file names no subsystems; reactions are grouped by the subsystem or pathway that their identifiers have in BiGG, VMH, KEGG or MetaCyc, so a group may be only a fragment of its pathway.

- S-Adenosyl-L-methionine + Precorrin 2 <=> S-Adenosyl-homocysteine + H+ + Precorrin 3A in the cytosol. S-Adenosyl-L-methionine:precorrin-4 C20-methyltransferase (EC 2.1.1.130), encoded by HQRW_RS04515. KEGG R03948.
- S-Adenosyl-L-methionine + Cobalt-precorrin 4 <=> S-Adenosyl-homocysteine + H+ + Cobalt-precorrin 5 in the cytosol. cobalt-precorrin-4 methyltransferase (EC 2.1.1.133), encoded by HQRW_RS04510. KEGG R05810.
- S-Adenosyl-L-methionine + Precorrin 4 <=> S-Adenosyl-homocysteine + H+ + Precorrin 5 in the cytosol. S-adenosyl-L-methionine:precorrin-4 C11 methyltransferase (EC 2.1.1.133), encoded by HQRW_RS04510. KEGG R05181.
- S-Adenosyl-L-methionine + Precorrin 3B <=> S-Adenosyl-homocysteine + 2 H+ + Precorrin 4 in the cytosol. S-Adenosyl-L-methionine:precorrin-3B C17-methyltransferase (EC 2.1.1.131), encoded by HQRW_RS11395 and cobJ. KEGG R05180.
- S-Adenosyl-L-methionine + Cobalt-precorrin 3 <=> S-Adenosyl-homocysteine + Cobalt-precorrin 4 in the cytosol. precorrin-3B C17-methyltransferase (EC 2.1.1.131), encoded by HQRW_RS11395 and cobJ. KEGG R05809.
- H2O + Cobalt-precorrin 5 <=> Acetaldehyde + Cobalt-precorrin 5B in the cytosol. cobalt-precorrin 5A acylhydrolase (EC 3.7.1.12), encoded by HQRW_RS11400. KEGG R07772.
- ATP + H+ + Cob(I)yrinate diamide <=> Triphosphate + Adenosyl cobyrinate diamide in the cytosol. ATP:cob(I)yrinic acid-a,c-diamide Cobeta-adenosyltransferase (EC 2.5.1.17), encoded by HQRW_RS02235. KEGG R05220.
- ATP + H+ + Cobinamide <=> Triphosphate + Adenosyl cobinamide in the cytosol. ATP:cobinamide Cobeta-adenosyltransferase (EC 2.5.1.17), encoded by HQRW_RS02235. KEGG R07268.
- 1-Aminopropan-2-ol + Adenosylcobyric acid <=> H2O + Adenosyl cobinamide in the cytosol. adenosylcobinamide amidohydrolase (EC 3.5.1.90), encoded by HQRW_RS02245. KEGG R05226.
- ATP + 1-Aminopropan-2-ol + Adenosylcobyric acid <=> ADP + Phosphate + H+ + Adenosyl cobinamide in the cytosol. adenosylcobyric acid:(R)-1-aminopropan-2-ol ligase (ADP-forming) (EC 6.3.1.10), encoded by cbiB. KEGG R07302.
- ATP + Adenosyl cobinamide => ADP + H+ + Adenosyl cobinamide phosphate in the cytosol. Adenosyl cobinamide kinase (EC 2.7.1.156), no gene assigned. KEGG R05221.
- ATP + (R)-1-Aminopropan-2-yl phosphate + Adenosylcobyric acid <=> ADP + Phosphate + H+ + Adenosyl cobinamide phosphate in the cytosol. adenosylcobyric acid:(R)-1-aminopropan-2-yl phosphate ligase (EC 6.3.1.10), encoded by cbiB. KEGG R06529.
- GTP + Adenosyl cobinamide phosphate => PPi + H+ + Adenosylcobinamide-GDP in the cytosol. Adenosyl cobinamide phosphate guanyltransferase (EC 2.7.7.62), no gene assigned. KEGG R05222.
- alpha-Ribazole + Adenosylcobinamide-GDP <=> H+ + GMP + Calomide in the cytosol. Adenosylcobalamin 5'-phosphate synthase (EC 2.7.8.26), encoded by cobS. KEGG R05223.
- 4 H2O + 4 ATP + 4 L-Glutamine + Adenosyl cobyrinate diamide <=> 4 ADP + 4 Phosphate + 4 L-Glutamate + 4 H+ + Adenosylcobyric acid in the cytosol. adenosylcobyric acid synthase (glutamine-hydrolysing) (EC 6.3.5.10), encoded by HQRW_RS02230. KEGG R05225.
- ATP + L-Glutamate + tRNA-Glu => PPi + AMP + H+ + L-Glutamyl-tRNA-Glu in the cytosol. L-Glutamate:tRNA(Glu) ligase (AMP-forming) (EC 6.1.1.17, 6.1.1.24), encoded by HQRW_RS10210. KEGG R05578.
- NADPH + H+ + L-Glutamyl-tRNA-Glu <=> NADP + L-Glutamate1-semialdehyde + tRNA-Glu in the cytosol. L-glutamate-semialdehyde: NADP+ oxidoreductase(L-glutamyl-tRNA(Glu)-forming) (EC 1.2.1.70), encoded by hemA. KEGG R04109.
- 5-Aminolevulinate <=> L-Glutamate1-semialdehyde in the cytosol. (S)-4-Amino-5-oxopentanoate 4,5-aminomutase (EC 5.4.3.8), encoded by hemL. KEGG R02272.
- 2 5-Aminolevulinate => 2 H2O + H+ + Porphobilinogen in the cytosol. 5-aminolevulinate hydro-lyase (adding 5-aminolevulinate and cyclizing; porphobilinogen-forming) (EC 4.2.1.24), encoded by hemB. KEGG R00036.
- H2O + 4 Porphobilinogen => 4 NH3 + Hydroxymethylbilane in the cytosol. porphobilinogen:(4-[2-carboxyethyl]-3-[carboxymethyl]pyrrol-2-yl)methyltransferase (hydrolysing) (EC 2.5.1.61, 4.3.1.8), encoded by hemC. KEGG R00084.
- Hydroxymethylbilane <=> H2O + UroporphyrinogenIII in the cytosol. Hydroxymethylbilane hydro-lyase(cyclizing) (EC 4.2.1.75), encoded by HQRW_RS13410. KEGG R03165.
- 4 H+ + UroporphyrinogenIII => 4 CO2 + CoproporphyrinogenIII in the cytosol. Uroporphyrinogen-III carboxy-lyase (EC 4.1.1.37), no gene assigned. KEGG R03197.
- O2 + 2 H+ + CoproporphyrinogenIII => 2 H2O + 2 CO2 + ProtoporphyrinogenIX in the cytosol. Coproporphyrinogen:oxygen oxidoreductase(decarboxylating) (EC 1.3.3.3), no gene assigned. KEGG R03220.
- 3 O2 + 2 ProtoporphyrinogenIX => 6 H2O + 2 Protoporphyrin in the cytosol. Protoporphyrinogen-IX:oxygen oxidoreductase (EC 1.3.3.4), no gene assigned. KEGG R03222.
- Protoporphyrin + Fe2+ => Heme + 2 H+ in the cytosol. protoheme ferro-lyase (protoporphyrin-forming) (EC 4.99.1.1), no gene assigned. KEGG R00310.
- H2O + Heme + Farnesyldiphosphate <=> PPi + H+ + hemeO in the cytosol. protoheme IX farnesyltransferase (EC 2.5.1.-), encoded by cyoE. KEGG R07411.
- H+ + L-Threonine phosphate => CO2 + (R)-1-Aminopropan-2-yl phosphate in the cytosol. L-threonine-O-3-phosphate carboxy-lyase (EC 4.1.1.81), encoded by HQRW_RS02250. KEGG R06530.
- 2 H+ + Cobalt-precorrin 8 <=> Cobyrinate in the cytosol. precorrin-8X methylmutase (EC 5.4.1.2, 5.4.99.60), encoded by HQRW_RS06865. KEGG R05814.
- O2 + 4 H+ + 4 Fe2+ <=> 2 H2O + 4 fe3 in the cytosol. Fe(II):oxygen oxidoreductase (EC 1.16.3.1), encoded by dpsA. KEGG R00078.
- Nicotinate ribonucleotide + Dimethylbenzimidazole <=> H+ + Niacin + alpha-Ribazole 5'-phosphate in the cytosol. Nicotinate-nucleotide:dimethylbenzimidazole phospho-D-ribosyltransferase (EC 2.4.2.21), encoded by HQRW_RS02255. KEGG R04148.
- H2O + alpha-Ribazole 5'-phosphate => Phosphate + alpha-Ribazole in the cytosol. alpha-ribazole 5-phosphate phosphatase (EC 3.1.3.73), no gene assigned. KEGG R04594.
- 3 H+ + Precorrin 8 <=> Hydrogenobyrinate in the cytosol. Precorrin 8X 11,12-methylmutase (EC 5.4.1.2, 5.4.99.61), encoded by HQRW_RS06865. KEGG R05177.
- NAD + Precorrin 2 => NADH + 2 H+ + Sirohydrochlorin in the cytosol. S-Adenosyl-L-methionine:uroporphyrin-III C-methyltransferase (EC 1.3.1.76), no gene assigned. KEGG R03947.
- Co2+ + Sirohydrochlorin <=> 2 H+ + Cobalt-precorrin 2 in the cytosol. sirohydrochlorin cobalt-lyase (EC 4.99.1.3), encoded by HQRW_RS11380. KEGG R05807.
- Sirohydrochlorin + Fe2+ => 2 H+ + Siroheme in the cytosol. S-Adenosyl-L-methionine:uroporphyrin-III C-methyltransferase (EC 4.99.1.4), no gene assigned. KEGG R02864.

Genes: HQRW_RS04510, cbiB, HQRW_RS04515, hemC, HQRW_RS13410, HQRW_RS02235, HQRW_RS10210, hemB, HQRW_RS02250, hemL, HQRW_RS02230, HQRW_RS06865, cyoE, HQRW_RS11400, HQRW_RS11380, cobS, HQRW_RS11395, cobJ, HQRW_RS02245, dpsA, HQRW_RS02255, hemA